Pathway: Tryptophan metabolism - Lacticaseibacillus pabuli
KEGG pathway lpab00380
Organism: Lacticaseibacillus pabuli (Prokaryotes > Bacteria > Bacilli > Lacticaseibacillus)
The steps and any description are KEGG's general ones. This genome's genes are matched to them by orthology.
Only part of this genome's gene assignments is listed here.
Class: Metabolism > Amino acid metabolism

Reactions
* Acetoacetyl-CoA => Acetyl-CoA. 2 Acetyl-CoA <=> CoA + Acetoacetyl-CoA (R00238, EC 2.3.1.9). Catalysed by acetyl-CoA C-acetyltransferase: PQ472_04440.
